Organism: Triplophysa tibetana. Proteins placed by automatic annotation (unreviewed entries).

Sub-pathway: L-arginine from L-ornithine and carbamoyl phosphate
Step 2 of 3: argininosuccinate synthase (EC 6.3.4.5). Genes: E1301_Tti022027 (A0A5A9P8F2)
  L-citrulline + L-aspartate + ATP = 2-(N(omega)-L-arginino)succinate + AMP + diphosphate + H(+) [RHEA:10932]

Pathway: L-arginine biosynthesis (amino-acid biosynthesis) in Triplophysa tibetana.
